# RNA processing > mRNA sequestration > mRNA-binding regulatory factor (RBP45/47)

Organism: Miscanthus sinensis
Source: MapMan bin assignment (PLAZA 5.0)

Genes assigned to this bin (17):
Misin11G102200, Misin12G098800, Misin03G279400, Misin01G465300, Misin08G173500, Misin04G210900, Misin01G166100, Misin04G302300, Misin07G125700, MisinT376600, Misin03G035100, Misin02G181600, Misin03G199300, Misin02G458900, Misin07G380600, Misin12G234500, Misin11G220000

Identifier: 16.8.4
Parent bin: RNA processing > mRNA sequestration
